Organism: Mus musculus (translated from human by orthology)

Regulation collected from pathway and interaction resources:
- Signalling regulators without a cited paper, each activates [this gene product]: Adcyap1, Crh, Il6, Tnf [Wang]; Brcc3, Ctsb, Ctsh, Gsdmd, Ifna1, Ifna11, Ifna12, Ifna13, Ifna14, Ifna15, Ifna16, Ifna2, Ifna4, Ifna5, Ifna6, Ifna7, Ifna9, Ifnab, Ifnb1, Ifng, Mavs, Mlkl, Nek7, Nfkb1, Ppip5k1, Sgta, Sugt1, Txnip [KEGG]
- Signalling regulators without a cited paper, each inhibits [this gene product]: Cish, Gpsm3 [KEGG]; Hmox1, Npff, Nppc, Tgfb1 [Wang]
- Esr2 (Estrogen receptor beta) induces transcription of [this gene product] [ExTRI, GEREDB, TRRUST, DoRothEA confidence D; PMID 11089536, 12834440, 17412808, 19383875]
- Usf2 (Upstream stimulatory factor 2) induces transcription of [this gene product] [ExTRI, GEREDB, PAZAR, RegNetwork, TFactS, TRED, DoRothEA confidence D; PMID 15856526, 10585887, 12403649]
- Esr1 (Estrogen receptor) induces transcription of [this gene product] [ExTRI, PAZAR, RegNetwork, TRED, TRRUST, DoRothEA confidence A; PMID 11089536]
- Myc (Myc proto-oncogene protein) induces transcription of [this gene product] [DoRothEA-A, HTRI, HTRIdb, RegNetwork, TRED, DoRothEA confidence A; PMID 12695333]
- Nfkb1 (Nuclear factor NF-kappa-B p105 subunit) induces transcription of [this gene product] [ExTRI, KEGG; PMID 12454009]
- Transcription factors without a cited paper, each regulates transcription of [this gene product]: Bmal1 [TFe, DoRothEA confidence A]
- Binding partners, no direction known: Cryab [HINT, Lit-BM-17; PMID 16274233, 17075130]

Target: Avp
Identifier: P35455
Protein name: Vasopressin-neurophysin 2-copeptin